Pathway: Glyoxylate and dicarboxylate metabolism - Corynebacterium hindlerae
KEGG pathway chin00630
Organism: Corynebacterium hindlerae (Prokaryotes > Bacteria > Actinomycetota > Corynebacterium)
Projected from a reference pathway through KEGG orthologs, so not all of it need apply to this organism.
Class: Metabolism > Carbohydrate metabolism

Propanoyl-CoA metabolism, propanoyl-CoA => succinyl-CoA (module M00741, complete in this genome)
(1) Propanoyl-CoA => (S)-Methylmalonyl-CoA. ATP + Propanoyl-CoA + HCO3- <=> ADP + Orthophosphate + (S)-Methylmalonyl-CoA (R01859, EC 6.4.1.3). Catalysed by acetyl-CoA/propionyl-CoA/long-chain acyl-CoA carboxylase, biotin carboxylase, biotin carboxyl carrier protein: J5O04_04275; propionyl-CoA/long-chain acyl-CoA carboxylase carboxyl transferase subunit: J5O04_04325, J5O04_04340; acyl-CoA carboxylase epsilon subunit: J5O04_04320.
(2) (S)-Methylmalonyl-CoA => (R)-Methylmalonyl-CoA. (R)-Methylmalonyl-CoA <=> (S)-Methylmalonyl-CoA (R02765, EC 5.1.99.1). Catalysed by methylmalonyl-CoA/ethylmalonyl-CoA epimerase: mce (J5O04_09355).
(3) (R)-Methylmalonyl-CoA <=> Succinyl-CoA (R00833, EC 5.4.99.2). Catalysed by methylmalonyl-CoA mutase: J5O04_08050, scpA (J5O04_08055).

Glyoxylate cycle (module M00012, partly present)
(1) Acetyl-CoA + Oxaloacetate <=> Citrate. Citrate + CoA <=> Acetyl-CoA + H2O + Oxaloacetate (R00351, EC 2.3.3.1, 2.3.3.5). Catalysed by citrate synthase: J5O04_05100; 2-methylcitrate synthase: J5O04_04260.
(2) Citrate <=> cis-Aconitate. Citrate <=> cis-Aconitate + H2O (R01325, EC 4.2.1.3). Catalysed by aconitate hydratase A / 2-methylisocitrate dehydratase: can (J5O04_08000).
(3) cis-Aconitate <=> Isocitrate. Isocitrate <=> cis-Aconitate + H2O (R01900, EC 4.2.1.3). Catalysed by aconitate hydratase A / 2-methylisocitrate dehydratase: can.
(4) Isocitrate => Glyoxylate. Reaction R00479. No gene is listed for this step.
(5) Acetyl-CoA + Glyoxylate => (S)-Malate. Reaction R00472 or R00473 then R10612. No gene is listed for this step.
(6) (S)-Malate <=> Oxaloacetate. (S)-Malate + NAD+ <=> Oxaloacetate + NADH + H+ (R00342, EC 1.1.1.37). Catalysed by malate dehydrogenase: J5O04_11135.

Further reactions
* Acetyl-CoA => Acetoacetyl-CoA. 2 Acetyl-CoA <=> CoA + Acetoacetyl-CoA (R00238, EC 2.3.1.9). Catalysed by acetyl-CoA C-acetyltransferase: J5O04_00365, J5O04_00780.
* (2S)-Ethylmalonyl-CoA <=> (2R)-Ethylmalonyl-CoA (R09979, EC 5.1.99.1). Catalysed by methylmalonyl-CoA/ethylmalonyl-CoA epimerase: mce.
* 2-Phosphoglycolate => Glycolate. 2-Phosphoglycolate + H2O <=> Glycolate + Orthophosphate (R01334, EC 3.1.3.18). Catalysed by phosphoglycolate phosphatase: J5O04_10135.
* Hydrogen peroxide => Oxygen. 2 Hydrogen peroxide <=> Oxygen + 2 H2O (R00009, EC 1.11.1.6). Catalysed by catalase: J5O04_03065.
* Glycine => L-Serine. 5,10-Methylenetetrahydrofolate + Glycine + H2O <=> Tetrahydrofolate + L-Serine (R00945, EC 2.1.2.1). Catalysed by glycine hydroxymethyltransferase: J5O04_05890.
* Glycine => Ammonia. Glycine + Tetrahydrofolate + NAD+ <=> 5,10-Methylenetetrahydrofolate + Ammonia + CO2 + NADH + H+ (R01221, EC 1.4.1.27). Catalysed by glycine cleavage system P protein (glycine dehydrogenase): gcvP (J5O04_09965); dihydrolipoyl dehydrogenase: lpdA (J5O04_02955); glycine cleavage system T protein (aminomethyltransferase): gcvT (J5O04_09970); glycine cleavage system H protein: gcvH (J5O04_09975).
* 2-Oxoglutarate + Glyoxylate => 2-Hydroxy-3-oxoadipate. 2-Hydroxy-3-oxoadipate + CO2 <=> 2-Oxoglutarate + Glyoxylate (R00474, EC 2.2.1.5). Catalysed by multifunctional 2-oxoglutarate metabolism enzyme: J5O04_09675.
* L-Glutamate => L-Glutamine. ATP + L-Glutamate + Ammonia <=> ADP + Orthophosphate + L-Glutamine (R00253, EC 6.3.1.2). Catalysed by glutamine synthetase: glnA (J5O04_10040), J5O04_10085.
* D-Glycerate => 2-Phospho-D-glycerate. D-Glycerate + ATP <=> 2-Phospho-D-glycerate + ADP (R08572, EC 2.7.1.165). Catalysed by glycerate 2-kinase: J5O04_06515.
* Acetate => Acetyl-CoA. ATP + Acetate + CoA <=> AMP + Diphosphate + Acetyl-CoA (R00235, EC 6.2.1.1). Catalysed by acetyl-CoA synthetase: J5O04_00290.
* N-Formylderivatives => Formate. 10-Formyltetrahydrofolate + H2O <=> Formate + Tetrahydrofolate (R00944, EC 3.5.1.10). Catalysed by formyltetrahydrofolate deformylase: purU (J5O04_02995).

Modules complete in this genome
* Propanoyl-CoA metabolism, propanoyl-CoA => succinyl-CoA (M00741)
* Glycine cleavage system (M00621)
